A KEGG organism pathway
Organism: Roseicyclus elongatus (Prokaryotes > Bacteria > Alphaproteobacteria > Roseicyclus)
The steps and any description are KEGG's general ones. This genome's genes are matched to them by orthology.

## Reaction sequence 1
1) Uroporphyrinogen III => Precorrin 2. 2 S-Adenosyl-L-methionine + Uroporphyrinogen III <=> 2 S-Adenosyl-L-homocysteine + Precorrin 2 (R03194, EC 2.1.1.107). Catalysed by uroporphyrin-III C-methyltransferase / precorrin-2 dehydrogenase / sirohydrochlorin ferrochelatase: roselon_02542; uroporphyrin-III C-methyltransferase: roselon_02168.
2) Precorrin 2 => Precorrin 3A. S-Adenosyl-L-methionine + Precorrin 2 <=> S-Adenosyl-L-homocysteine + Precorrin 3A + H+ (R03948, EC 2.1.1.130). Catalysed by precorrin-2/cobalt-factor-2 C20-methyltransferase: roselon_02161.
3) Precorrin 3A => Precorrin 3B. Precorrin 3A + Oxygen + NADH + H+ <=> Precorrin 3B + NAD+ + H2O (R05217, EC 1.14.13.83). Catalysed by precorrin-3B synthase: roselon_02158.
4) Precorrin 3B => Precorrin 4. S-Adenosyl-L-methionine + Precorrin 3B <=> S-Adenosyl-L-homocysteine + Precorrin 4 (R05180, EC 2.1.1.131). Catalysed by precorrin-3B C17-methyltransferase / cobalt-factor III methyltransferase: roselon_02162.
5) Precorrin 4 => Precorrin 5. S-Adenosyl-L-methionine + Precorrin 4 <=> S-Adenosyl-L-homocysteine + Precorrin 5 (R05181, EC 2.1.1.133). Catalysed by precorrin-4/cobalt-precorrin-4 C11-methyltransferase: roselon_02166.
6) Precorrin 5 => Precorrin 6X. Precorrin 6X + Acetate + S-Adenosyl-L-homocysteine <=> Precorrin 5 + S-Adenosyl-L-methionine + H2O (R05219, EC 2.1.1.152). Catalysed by precorrin-6A synthase: roselon_02169.
7) Precorrin 6X => Precorrin 6Y. Precorrin 6Y + NADP+ <=> Precorrin 6X + NADPH + H+ (R05150, EC 1.3.1.54). Catalysed by precorrin-6A/cobalt-precorrin-6A reductase: roselon_02163.
8) Precorrin 6Y => Precorrin 8X. 2 S-Adenosyl-L-methionine + Precorrin 6Y <=> 2 S-Adenosyl-L-homocysteine + Precorrin 8X + CO2 (R05149, EC 2.1.1.132). Catalysed by precorrin-6B C5,15-methyltransferase / cobalt-precorrin-6B C5,C15-methyltransferase: roselon_02164.
9) Precorrin 8X <=> Hydrogenobyrinate (R05177, EC 5.4.99.61). Catalysed by precorrin-8X/cobalt-precorrin-8 methylmutase: roselon_02160.
10) Hydrogenobyrinate => Hydrogenobyrinate a,c diamide. Hydrogenobyrinate + 2 L-Glutamine + 2 ATP + 2 H2O <=> Hydrogenobyrinate a,c diamide + 2 Orthophosphate + 2 L-Glutamate + 2 ADP (R05224, EC 6.3.5.9). Catalysed by cobyrinic acid a,c-diamide synthase: roselon_02140, roselon_02167.
11) Hydrogenobyrinate a,c diamide => Cob(II)yrinate a,c diamide. Hydrogenobyrinate a,c diamide + Cobalt ion + ATP + H2O <=> Cob(II)yrinate a,c diamide + Orthophosphate + ADP + H+ (R05227, EC 6.6.1.2). Catalysed by cobaltochelatase CobN: roselon_02157; cobaltochelatase CobS: roselon_03422; cobaltochelatase CobT: roselon_03425.

## Reaction sequence 2
1) Cob(II)yrinate a,c diamide => Adenosyl cobyrinate a,c diamide. 2 ATP + 2 Cob(II)yrinate a,c diamide + [Reduced NADPH---hemoprotein reductase] <=> 2 Triphosphate + 2 Adenosyl cobyrinate a,c diamide + [Oxidized NADPH---hemoprotein reductase] (R12184, EC 2.5.1.17). Catalysed by cob(I)alamin adenosyltransferase: roselon_02143.
2) Adenosyl cobyrinate a,c diamide => Adenosyl cobyrinate hexaamide. Adenosyl cobyrinate a,c diamide + 4 L-Glutamine + 4 ATP + 4 H2O <=> Adenosyl cobyrinate hexaamide + 4 L-Glutamate + 4 Orthophosphate + 4 ADP (R05225, EC 6.3.5.10). Catalysed by adenosylcobyric acid synthase: roselon_02145, roselon_02146, roselon_02152.
3) Adenosyl cobyrinate hexaamide => Adenosyl cobinamide. ATP + Adenosyl cobyrinate hexaamide + (R)-1-Aminopropan-2-ol <=> ADP + Orthophosphate + Adenosyl cobinamide (R07302, EC 6.3.1.10). Catalysed by cobalamin biosynthesis protein CobC: roselon_02184; adenosylcobinamide-phosphate synthase: roselon_02183.
4) Adenosyl cobinamide => Adenosyl cobinamide phosphate. Adenosyl cobinamide + ATP <=> Adenosyl cobinamide phosphate + ADP (R05221, EC 2.7.1.156). Catalysed by adenosylcobinamide kinase / adenosylcobinamide-phosphate guanylyltransferase: roselon_00399, roselon_02147. Alternatively: Adenosyl cobinamide + GTP <=> Adenosyl cobinamide phosphate + GDP (R06558, EC 2.7.1.156). Catalysed by adenosylcobinamide kinase / adenosylcobinamide-phosphate guanylyltransferase: roselon_00399, roselon_02147.
- Alternative to steps 3-4: Adenosyl cobyrinate hexaamide => Adenosyl cobinamide phosphate. Adenosyl cobyrinate hexaamide + D-1-Aminopropan-2-ol O-phosphate + ATP <=> Adenosyl cobinamide phosphate + ADP + Orthophosphate (R06529, EC 6.3.1.10). Catalysed by cobalamin biosynthesis protein CobC: roselon_02184; adenosylcobinamide-phosphate synthase: roselon_02183.
5) Adenosyl cobinamide phosphate => Adenosine-GDP-cobinamide. Adenosyl cobinamide phosphate + GTP <=> Adenosine-GDP-cobinamide + Diphosphate (R05222, EC 2.7.7.62). Catalysed by adenosylcobinamide kinase / adenosylcobinamide-phosphate guanylyltransferase: roselon_00399, roselon_02147.
6) New starting compound: Dimethylbenzimidazole => N1-(5-Phospho-alpha-D-ribosyl)-5,6-dimethylbenzimidazole. Nicotinate D-ribonucleotide + Dimethylbenzimidazole <=> Nicotinate + N1-(5-Phospho-alpha-D-ribosyl)-5,6-dimethylbenzimidazole + H+ (R04148, EC 2.4.2.21). Catalysed by nicotinate-nucleotide--dimethylbenzimidazole phosphoribosyltransferase: roselon_02148.
7) N1-(5-Phospho-alpha-D-ribosyl)-5,6-dimethylbenzimidazole => alpha-Ribazole. N1-(5-Phospho-alpha-D-ribosyl)-5,6-dimethylbenzimidazole + H2O <=> alpha-Ribazole + Orthophosphate (R04594, EC 3.1.3.73). Catalysed by alpha-ribazole phosphatase: roselon_00400.
8) Adenosine-GDP-cobinamide + alpha-Ribazole => Cobamide coenzyme. Cobamide coenzyme + GMP <=> Adenosine-GDP-cobinamide + alpha-Ribazole (R05223, EC 2.7.8.26). Catalysed by adenosylcobinamide-GDP ribazoletransferase: roselon_02149.

## Reaction sequence 3 (genes listed for only part of it)
1) Uroporphyrinogen III => Precorrin 2. Reaction R03194 (roselon_02542, roselon_02168), as in step 1 of reaction sequence 1.
2) Precorrin 2 => Sirohydrochlorin. Precorrin 2 + NAD+ <=> Sirohydrochlorin + NADH + H+ (R03947, EC 1.3.1.76). Catalysed by uroporphyrin-III C-methyltransferase / precorrin-2 dehydrogenase / sirohydrochlorin ferrochelatase: roselon_02542.
3) Sirohydrochlorin => Cobalt-sirohydrochlorin. Reaction R05807. No gene is listed for this step.
4) Cobalt-sirohydrochlorin => Cobalt-factor III. Cobalt-sirohydrochlorin + S-Adenosyl-L-methionine <=> Cobalt-factor III + S-Adenosyl-L-homocysteine (R05808, EC 2.1.1.151). Catalysed by precorrin-2/cobalt-factor-2 C20-methyltransferase: roselon_02161.
5) Cobalt-factor III => Cobalt-precorrin 4. S-Adenosyl-L-methionine + Cobalt-factor III + Reduced acceptor <=> S-Adenosyl-L-homocysteine + Cobalt-precorrin 4 + Acceptor (R11580, EC 2.1.1.272). Catalysed by precorrin-3B C17-methyltransferase / cobalt-factor III methyltransferase: roselon_02162.
6) Cobalt-precorrin 4 => Cobalt-precorrin 5A. Cobalt-precorrin 4 + S-Adenosyl-L-methionine <=> Cobalt-precorrin 5A + S-Adenosyl-L-homocysteine (R05810, EC 2.1.1.271). Catalysed by precorrin-4/cobalt-precorrin-4 C11-methyltransferase: roselon_02166.
7) Cobalt-precorrin 5A => Cobalt-precorrin 5B. Cobalt-precorrin 5A + H2O <=> Cobalt-precorrin 5B + Acetaldehyde (R07772, EC 3.7.1.12). Catalysed by cobalt-precorrin 5A hydrolase: roselon_02165.
8) Cobalt-precorrin 5B => Cobalt-precorrin 6. Reaction R07773. No gene is listed for this step.
9) Cobalt-precorrin 6 => Cobalt-dihydro-precorrin 6. Cobalt-precorrin 6 + NADH + H+ <=> Cobalt-dihydro-precorrin 6 + NAD+ (R05812, EC 1.3.1.106). Catalysed by precorrin-6A/cobalt-precorrin-6A reductase: roselon_02163.
10) Cobalt-dihydro-precorrin 6 => Cobalt-precorrin 7. Cobalt-dihydro-precorrin 6 + S-Adenosyl-L-methionine <=> Cobalt-precorrin 7 + S-Adenosyl-L-homocysteine + CO2 (R07774, EC 2.1.1.196). Catalysed by precorrin-6B C5,15-methyltransferase / cobalt-precorrin-6B C5,C15-methyltransferase: roselon_02164.
11) Cobalt-precorrin 7 => Cobalt-precorrin 8. Cobalt-precorrin 7 + S-Adenosyl-L-methionine <=> Cobalt-precorrin 8 + S-Adenosyl-L-homocysteine (R07775, EC 2.1.1.289). Catalysed by precorrin-6B C5,15-methyltransferase / cobalt-precorrin-6B C5,C15-methyltransferase: roselon_02164.
12) Cobalt-precorrin 8 <=> Cobyrinate (R05814, EC 5.4.99.60). Catalysed by precorrin-8X/cobalt-precorrin-8 methylmutase: roselon_02160.
13) Cobyrinate => Cob(II)yrinate a,c diamide. Cobyrinate + 2 L-Glutamine + 2 ATP + 2 H2O <=> Cob(II)yrinate a,c diamide + 2 L-Glutamate + 2 ADP + 2 Orthophosphate (R05815, EC 6.3.5.11). Catalysed by cobyrinic acid a,c-diamide synthase: roselon_02140, roselon_02167.

## Reaction sequence 4 (genes listed for only part of it)
1) L-Glutamate => L-Glutamyl-tRNA(Glu). tRNA(Glu) + L-Glutamate + ATP <=> L-Glutamyl-tRNA(Glu) + Diphosphate + AMP (R05578, EC 6.1.1.17). Catalysed by glutamyl-tRNA synthetase: roselon_00511, roselon_03150.
2) L-Glutamyl-tRNA(Glu) => (S)-4-Amino-5-oxopentanoate. Reaction R04109. No gene is listed for this step.
3) (S)-4-Amino-5-oxopentanoate => 5-Aminolevulinate. Reaction R02272. No gene is listed for this step.
4) 5-Aminolevulinate => Porphobilinogen. 2 5-Aminolevulinate <=> Porphobilinogen + 2 H2O (R00036, EC 4.2.1.24). Catalysed by porphobilinogen synthase: roselon_02955.
5) Porphobilinogen => Hydroxymethylbilane. 4 Porphobilinogen + H2O <=> Hydroxymethylbilane + 4 Ammonia (R00084, EC 2.5.1.61). Catalysed by hydroxymethylbilane synthase: roselon_00627.
6) Hydroxymethylbilane => Uroporphyrinogen III. Hydroxymethylbilane <=> Uroporphyrinogen III + H2O (R03165, EC 4.2.1.75). Catalysed by uroporphyrinogen-III synthase: roselon_01375.
7) Uroporphyrinogen III => Coproporphyrinogen III. Uroporphyrinogen III <=> Coproporphyrinogen III + 4 CO2 (R03197, EC 4.1.1.37). Catalysed by uroporphyrinogen decarboxylase: roselon_00628.
8) Coproporphyrinogen III => Protoporphyrinogen IX. Coproporphyrinogen III + Oxygen <=> Protoporphyrinogen IX + 2 CO2 + 2 H2O (R03220, EC 1.3.3.3). Catalysed by coproporphyrinogen III oxidase: roselon_00630. Alternatively: Coproporphyrinogen III + 2 S-Adenosyl-L-methionine <=> Protoporphyrinogen IX + 2 CO2 + 2 L-Methionine + 2 5'-Deoxyadenosine (R06895, EC 1.3.98.3). Catalysed by oxygen-independent coproporphyrinogen III oxidase: roselon_00643.
9) Protoporphyrinogen IX => Protoporphyrin. Protoporphyrinogen IX + 3 Acceptor <=> Protoporphyrin + 3 Reduced acceptor (R12605, EC 1.3.99.-). Catalysed by protoporphyrinogen IX oxidase: roselon_01622.
10) Protoporphyrin => Heme. Protoporphyrin + Fe2+ <=> Heme + 2 H+ (R00310, EC 4.98.1.1). Catalysed by protoporphyrin/coproporphyrin ferrochelatase: roselon_00965.

## Further reactions
- Coproporphyrin III => Fe-coproporphyrin III. Fe-coproporphyrin III + 2 H+ <=> Coproporphyrin III + Fe2+ (R11329, EC 4.99.1.9). Catalysed by protoporphyrin/coproporphyrin ferrochelatase: roselon_00965.
- Glycine => 5-Aminolevulinate. Succinyl-CoA + Glycine <=> 5-Aminolevulinate + CoA + CO2 (R00830, EC 2.3.1.37). Catalysed by 5-aminolevulinate synthase: roselon_01110, roselon_02257, roselon_03095.
- Sirohydrochlorin => Siroheme. Siroheme + 2 H+ <=> Fe2+ + Sirohydrochlorin (R02864, EC 4.99.1.4). Catalysed by uroporphyrin-III C-methyltransferase / precorrin-2 dehydrogenase / sirohydrochlorin ferrochelatase: roselon_02542.
- Cob(I)yrinate a,c diamide => Adenosyl cobyrinate a,c diamide. Cob(I)yrinate a,c diamide + ATP <=> Adenosyl cobyrinate a,c diamide + Triphosphate (R05220, EC 2.5.1.17). Catalysed by cob(I)alamin adenosyltransferase: roselon_02143.
- Uroporphyrinogen I => Coproporphyrinogen I. Uroporphyrinogen I <=> Coproporphyrinogen I + 4 CO2 (R04972, EC 4.1.1.37). Catalysed by uroporphyrinogen decarboxylase: roselon_00628.
- Protoporphyrin => Magnesium protoporphyrin. ATP + Protoporphyrin + Magnesium cation + H2O <=> ADP + Orthophosphate + Magnesium protoporphyrin + 2 H+ (R03877, EC 6.6.1.1). Catalysed by magnesium chelatase subunit H: roselon_01099; magnesium chelatase subunit D: roselon_01113; magnesium chelatase subunit I: roselon_01114.
- Magnesium protoporphyrin => Magnesium protoporphyrin monomethyl ester. S-Adenosyl-L-methionine + Magnesium protoporphyrin <=> S-Adenosyl-L-homocysteine + Magnesium protoporphyrin monomethyl ester (R04237, EC 2.1.1.11). Catalysed by magnesium-protoporphyrin O-methyltransferase: roselon_01101.
- Magnesium protoporphyrin monomethyl ester => 13(1)-Hydroxy-magnesium-protoporphyrin IX 13-monomethyl ester. Magnesium protoporphyrin monomethyl ester + NADPH + H+ + Oxygen <=> 13(1)-Hydroxy-magnesium-protoporphyrin IX 13-monomethyl ester + NADP+ + H2O (R06265, EC 1.14.13.81). Catalysed by magnesium-protoporphyrin IX monomethyl ester (oxidative) cyclase: roselon_01108.
- 13(1)-Hydroxy-magnesium-protoporphyrin IX 13-monomethyl ester => 13(1)-Oxo-magnesium-protoporphyrin IX 13-monomethyl ester. 13(1)-Hydroxy-magnesium-protoporphyrin IX 13-monomethyl ester + NADPH + H+ + Oxygen <=> 13(1)-Oxo-magnesium-protoporphyrin IX 13-monomethyl ester + NADP+ + 2 H2O (R06266, EC 1.14.13.81). Catalysed by magnesium-protoporphyrin IX monomethyl ester (oxidative) cyclase: roselon_01108.
- 13(1)-Oxo-magnesium-protoporphyrin IX 13-monomethyl ester => Divinylprotochlorophyllide. 13(1)-Oxo-magnesium-protoporphyrin IX 13-monomethyl ester + NADPH + H+ + Oxygen <=> Divinylprotochlorophyllide + NADP+ + 2 H2O (R06267, EC 1.14.13.81). Catalysed by magnesium-protoporphyrin IX monomethyl ester (oxidative) cyclase: roselon_01108.
- Divinylprotochlorophyllide => Protochlorophyllide. Divinylprotochlorophyllide + 2 H+ <=> Protochlorophyllide (R06271). Catalysed by divinyl protochlorophyllide a 8-vinyl-reductase: roselon_00269.
- Chlorophyllide => Chlorophyll a. Chlorophyllide + Phytyl diphosphate <=> Chlorophyll a + Diphosphate (R06284, EC 2.5.1.62). Catalysed by chlorophyll/bacteriochlorophyll a synthase: roselon_01091.
- Chlorophyllide => 3-Vinylbacteriochlorophyllide a. Chlorophyllide + 2 Reduced ferredoxin + ATP + H2O + 2 H+ <=> 3-Vinylbacteriochlorophyllide a + 2 Oxidized ferredoxin + ADP + Orthophosphate (R09053, EC 1.3.7.15). Catalysed by 3,8-divinyl chlorophyllide a/chlorophyllide a reductase subunit X: roselon_01078; 3,8-divinyl chlorophyllide a/chlorophyllide a reductase subunit Y: roselon_01079; 3,8-divinyl chlorophyllide a/chlorophyllide a reductase subunit Z: roselon_01080.
- 3-Vinylbacteriochlorophyllide a => 3-Hydroxyethylbacteriochlorophyllide a. 3-Vinylbacteriochlorophyllide a + H2O <=> 3-Hydroxyethylbacteriochlorophyllide a (R09054, EC 4.2.1.165). Catalysed by 3-vinyl bacteriochlorophyllide hydratase: roselon_01095.
- 3-Hydroxyethylbacteriochlorophyllide a => Bacteriochlorophyllide a. 3-Hydroxyethylbacteriochlorophyllide a + NAD+ <=> Bacteriochlorophyllide a + NADH + H+ (R09055, EC 1.1.1.396). Catalysed by bacteriochlorophyllide a dehydrogenase: roselon_01077.
- Bacteriochlorophyllide b => Geranylgeranyl bacteriochlorophyllide b. Bacteriochlorophyllide b + Geranylgeranyl diphosphate <=> Geranylgeranyl bacteriochlorophyllide b + Diphosphate (R11517, EC 2.5.1.133). Catalysed by chlorophyll/bacteriochlorophyll a synthase: roselon_01091.
- Geranylgeranyl bacteriochlorophyllide b => Bacteriochlorophyll b. Geranylgeranyl bacteriochlorophyllide b + 3 NADPH + 3 H+ <=> Bacteriochlorophyll b + 3 NADP+ (R11518, EC 1.3.1.111). Catalysed by geranylgeranyl diphosphate/geranylgeranyl-bacteriochlorophyllide a reductase: roselon_01089.
- Bacteriochlorophyllide a => Geranylgeranyl bacteriochlorophyllide a. Geranylgeranyl diphosphate + Bacteriochlorophyllide a <=> Geranylgeranyl bacteriochlorophyllide a + Diphosphate (R11514, EC 2.5.1.133). Catalysed by chlorophyll/bacteriochlorophyll a synthase: roselon_01091.
- Geranylgeranyl bacteriochlorophyllide a => Bacteriochlorophyll a. Bacteriochlorophyll a + 3 NADP+ <=> Geranylgeranyl bacteriochlorophyllide a + 3 NADPH + 3 H+ (R11226, EC 1.3.1.111). Catalysed by geranylgeranyl diphosphate/geranylgeranyl-bacteriochlorophyllide a reductase: roselon_01089.
- Chlorophyllide => 3-Hydroxyethylchlorophyllide a. Chlorophyllide + H2O <=> 3-Hydroxyethylchlorophyllide a (R09059, EC 4.2.1.165). Catalysed by 3-vinyl bacteriochlorophyllide hydratase: roselon_01095.
- 3-Hydroxyethylchlorophyllide a => 3-Hydroxyethylbacteriochlorophyllide a. 3-Hydroxyethylchlorophyllide a + 2 Reduced ferredoxin + ATP + H2O + 2 H+ <=> 3-Hydroxyethylbacteriochlorophyllide a + 2 Oxidized ferredoxin + ADP + Orthophosphate (R09060, EC 1.3.7.15). Catalysed by 3,8-divinyl chlorophyllide a/chlorophyllide a reductase subunit X: roselon_01078; 3,8-divinyl chlorophyllide a/chlorophyllide a reductase subunit Y: roselon_01079; 3,8-divinyl chlorophyllide a/chlorophyllide a reductase subunit Z: roselon_01080.
- Chlorophyllide b => Chlorophyll b. Chlorophyllide b + Phytyl diphosphate <=> Chlorophyll b + Diphosphate (R09067, EC 2.5.1.62). Catalysed by chlorophyll/bacteriochlorophyll a synthase: roselon_01091.
- Protochlorophyllide => Chlorophyllide. Chlorophyllide + Oxidized ferredoxin + 2 ADP + 2 Orthophosphate <=> Protochlorophyllide + Reduced ferredoxin + 2 ATP + 2 H2O (R06282, EC 1.3.7.7). Catalysed by light-independent protochlorophyllide reductase subunit L: roselon_01100; light-independent protochlorophyllide reductase subunit N: roselon_01096; light-independent protochlorophyllide reductase subunit B: roselon_01097.
- Divinyl chlorophyllide a => Chlorophyllide. Divinyl chlorophyllide a + NADPH + H+ <=> Chlorophyllide + NADP+ (R06272, EC 1.3.1.75). Catalysed by divinyl chlorophyllide a 8-vinyl-reductase: roselon_00803.
- Divinylprotochlorophyllide => Protochlorophyllide. Divinylprotochlorophyllide + NADPH + H+ <=> Protochlorophyllide + NADP+ (R06896, EC 1.3.1.75). Catalysed by divinyl chlorophyllide a 8-vinyl-reductase: roselon_00803.
- 13(1)-Oxo-magnesium-protoporphyrin IX 13-monomethyl ester => Divinylprotochlorophyllide. 13(1)-Oxo-magnesium-protoporphyrin IX 13-monomethyl ester + S-Adenosyl-L-methionine <=> Divinylprotochlorophyllide + 5'-Deoxyadenosine + L-Methionine (R06270, EC 1.21.98.3). Catalysed by anaerobic magnesium-protoporphyrin IX monomethyl ester cyclase: roselon_00270, roselon_02142.
- 13(1)-Hydroxy-magnesium-protoporphyrin IX 13-monomethyl ester => 13(1)-Oxo-magnesium-protoporphyrin IX 13-monomethyl ester. 13(1)-Hydroxy-magnesium-protoporphyrin IX 13-monomethyl ester + S-Adenosyl-L-methionine <=> 13(1)-Oxo-magnesium-protoporphyrin IX 13-monomethyl ester + 5'-Deoxyadenosine + L-Methionine (R06269, EC 1.21.98.3). Catalysed by anaerobic magnesium-protoporphyrin IX monomethyl ester cyclase: roselon_00270, roselon_02142.
- Magnesium protoporphyrin monomethyl ester => 13(1)-Hydroxy-magnesium-protoporphyrin IX 13-monomethyl ester. Magnesium protoporphyrin monomethyl ester + S-Adenosyl-L-methionine + H2O <=> 13(1)-Hydroxy-magnesium-protoporphyrin IX 13-monomethyl ester + 5'-Deoxyadenosine + L-Methionine (R06268, EC 1.21.98.3). Catalysed by anaerobic magnesium-protoporphyrin IX monomethyl ester cyclase: roselon_00270, roselon_02142.
- Fe2+ => Fe3+. Oxygen + 4 Fe2+ + 4 H+ <=> 4 Fe3+ + 2 H2O (R00078, EC 1.16.3.1). Catalysed by bacterioferritin: roselon_03182, roselon_02476.
- Heme => Heme O. Heme + H2O + trans,trans-Farnesyl diphosphate <=> Heme O + Diphosphate (R07411, EC 2.5.1.141). Catalysed by heme o synthase: roselon_00063.
- Heme O => Heme A. Heme O + H2O + 2 Acceptor <=> Heme A + 2 Reduced acceptor (R07412, EC 1.17.99.9). Catalysed by heme a synthase: roselon_02728.
- Heme => Biliverdin-IX-delta + Fe2+. Heme + 3 Reduced acceptor + 3 Oxygen <=> Biliverdin-IX-delta + CO + Fe2+ + 3 Acceptor + 3 H2O (R11816, EC 1.14.99.58). Catalysed by heme oxygenase (biliverdin-IX-beta and delta-forming): roselon_00478.
- Heme => Biliverdin-IX-beta + Fe2+. Heme + 3 Reduced acceptor + 3 Oxygen <=> Biliverdin-IX-beta + CO + Fe2+ + 3 Acceptor + 3 H2O (R11817, EC 1.14.99.58). Catalysed by heme oxygenase (biliverdin-IX-beta and delta-forming): roselon_00478.
- Cob(I)alamin => Cobamide coenzyme. ATP + Cob(I)alamin <=> Triphosphate + Cobamide coenzyme (R01492, EC 2.5.1.17). Catalysed by cob(I)alamin adenosyltransferase: roselon_02143.
- Cobinamide => Adenosyl cobinamide. ATP + Cobinamide <=> Triphosphate + Adenosyl cobinamide (R07268, EC 2.5.1.17). Catalysed by cob(I)alamin adenosyltransferase: roselon_02143.

The pathway described above: Porphyrin metabolism - Roseicyclus elongatus
KEGG pathway red00860
Class: Metabolism > Metabolism of cofactors and vitamins

## Modules complete in this genome
- Cobalamin biosynthesis, cobyrinate a,c-diamide => cobalamin (M00122)
- Cobalamin biosynthesis, aerobic, uroporphyrinogen III => precorrin 2 => cobyrinate a,c-diamide (M00925)
